# Protein homeostasis > autophagy > phagophore expansion > ATG12-ATG5-ATG16 conjugation system

Organism: Eragrostis curvula
Source: MapMan bin assignment (PLAZA 5.0)

Protein homeostasis > autophagy > phagophore expansion > ATG12-ATG5-ATG16 conjugation system > ubiquitin-fold protein (ATG12) (1):
EJB05_20303

Protein homeostasis > autophagy > phagophore expansion > ATG12-ATG5-ATG16 conjugation system > regulatory factor (ATG5) (1):
EJB05_25479

Protein homeostasis > autophagy > phagophore expansion > ATG12-ATG5-ATG16 conjugation system > regulatory factor (ATG16) (1):
EJB05_04536

Protein homeostasis > autophagy > phagophore expansion > ATG12-ATG5-ATG16 conjugation system > ATG12-conjugation E2 protein (ATG10) (2):
EJB05_38896, EJB05_38895

Identifier: 19.3.3.3
Parent bin: Protein homeostasis > autophagy > phagophore expansion
Child terms with annotated genes: Protein homeostasis > autophagy > phagophore expansion > ATG12-ATG5-ATG16 conjugation system > ubiquitin-fold protein (ATG12) (1); Protein homeostasis > autophagy > phagophore expansion > ATG12-ATG5-ATG16 conjugation system > regulatory factor (ATG5) (1); Protein homeostasis > autophagy > phagophore expansion > ATG12-ATG5-ATG16 conjugation system > regulatory factor (ATG16) (1); Protein homeostasis > autophagy > phagophore expansion > ATG12-ATG5-ATG16 conjugation system > ATG12-conjugation E2 protein (ATG10) (2)
